One subsystem of EMBL GEMs Arthrobacter cupressi CGMCC 1 10783, a genome-scale metabolic model of Arthrobacter cupressi CGMCC 1 10783: 3 reactions and 3 genes.
The model file names no subsystems; reactions are grouped by the subsystem or pathway that their identifiers have in BiGG, VMH, KEGG or MetaCyc, so a group may be only a fragment of its pathway.

1. D Fructose 1 phosphate D glyceraldehyde 3 phosphate lyase, EC 4.1.2.13
   D-Fructose 1-phosphate ⇌ Dihydroxyacetone phosphate + D-Glyceraldehyde  (cytosol)
   Genes: WP_084111094.1

2. Mannose 1 phosphate guanylyltransferase, EC 2.7.7.13
   GTP + H+ + D-Mannose 1-phosphate → GDP-D-mannose + Diphosphate  (cytosol)
   Genes: WP_074588146.1

3. D sorbitol dehydrogenase  D fructose producing, EC 1.1.1.15
   NAD+ + D-Sorbitol → D-Fructose + H+ + NADH  (cytosol)
   Genes: WP_074590169.1

Subsystem: Fructose and mannose metabolism